Organism: Selaginella moellendorffii
Source: MapMan bin assignment (PLAZA 5.0)

Genes assigned to this bin (1):
- SMO356G0406

MapMan bin: Protein homeostasis > ubiquitin-proteasome system > membrane-associated protein degradation > ER-associated protein degradation (ERAD) > substrate processing > E4 multiubiquitination enzyme (UFD2)
Identifier: 19.2.4.2.3.1
Parent bin: Protein homeostasis > ubiquitin-proteasome system > membrane-associated protein degradation > ER-associated protein degradation (ERAD) > substrate processing
